Organism: Glycine max
Source: MapMan bin assignment (MapMan store resource 533)

Mitotic kinase (2):
- LOC100783171 (mitotic checkpoint serine/threonine-protein kinase BUB1)
- LOC100802272 (mitotic checkpoint serine/threonine-protein kinase BUB1)

Protein (5):
LOC100798072, LOC100808389, LOC100818414, LOC100820541, LOC112997601

Protein (2):
LOC100808312, LOC100817261

Protein (3):
- LOC100789307 (mitotic spindle checkpoint protein MAD2)
- LOC100808950 (mitotic spindle checkpoint protein MAD2)
- glyma.16g124100

Protein (4):
LOC100799090, LOC100806627, LOC100783816, LOC100783684

Mitotic kinase (4):
LOC100788990, LOC100795003, LOC100816674, LOC100780144

Protein (1):
LOC100800482

Protein (4):
LOC100784209, LOC100784968, LOC100815984, glyma.13g080600

MapMan bin: Cell division > cell cycle organisation > sister chromatid separation > spindle assembly checkpoint machinery
Identifier: 13.2.5.5
Parent bin: Cell division > cell cycle organisation > sister chromatid separation
Child terms with annotated genes: Cell division > cell cycle organisation > sister chromatid separation > spindle assembly checkpoint machinery > mitotic checkpoint kinase (BUB1) (2); Cell division > cell cycle organisation > sister chromatid separation > spindle assembly checkpoint machinery > checkpoint protein (BUB3) (5); Cell division > cell cycle organisation > sister chromatid separation > spindle assembly checkpoint machinery > checkpoint protein (MAD1) (2); Cell division > cell cycle organisation > sister chromatid separation > spindle assembly checkpoint machinery > checkpoint protein (MAD2) (3); Cell division > cell cycle organisation > sister chromatid separation > spindle assembly checkpoint machinery > checkpoint protein (MAD3/BUBR1) (4); Cell division > cell cycle organisation > sister chromatid separation > spindle assembly checkpoint machinery > mitotic checkpoint kinase (MPS1) (4); Cell division > cell cycle organisation > sister chromatid separation > spindle assembly checkpoint machinery > checkpoint protein (TANMEI) (1); Cell division > cell cycle organisation > sister chromatid separation > spindle assembly checkpoint machinery > checkpoint protein (RAD17) (4)
